Protoporphyrin-IX biosynthesis in Arachis duranensis

Class: Porphyrin-containing compound metabolism. Proteins placed by automatic annotation (unreviewed entries).

Sub-pathway: 5-aminolevulinate from L-glutamyl-tRNA(Glu)
Step 1 of 2: glutamyl-tRNA reductase (EC 1.2.1.70). Genes: LOC107459350 (A0A6P4AY75), LOC107461065 (A0A6P4B756), LOC107480530 (A0A6P4CRK7)
  (S)-4-amino-5-oxopentanoate + tRNA(Glu) + NADP(+) = L-glutamyl-tRNA(Glu) + NADPH + H(+) [RHEA:12344]
Step 2 of 2: glutamate-1-semialdehyde 2,1-aminomutase (EC 5.4.3.8). Genes: LOC107476717 (A0A6P4CID9), LOC107493231 (A0A6P4DNR4)
  (S)-4-amino-5-oxopentanoate = 5-aminolevulinate [RHEA:14265]

Sub-pathway: coproporphyrinogen-III from 5-aminolevulinate
Step 1 of 4: porphobilinogen synthase (EC 4.2.1.24). Genes: LOC107460694 (A0A6P4BA75)
  2 5-aminolevulinate = porphobilinogen + 2 H2O + H(+) [RHEA:24064]
Step 3 of 4: uroporphyrinogen-III synthase (EC 4.2.1.75). Genes: LOC107460423 (A0A6P4BRQ9)
  hydroxymethylbilane = uroporphyrinogen III + H2O [RHEA:18965]
Step 4 of 4: uroporphyrinogen decarboxylase (EC 4.1.1.37). Genes: LOC107459867 (A0A6P4B830), LOC107496950 (A0A6P4DTX6)
  uroporphyrinogen III + 4 H(+) = coproporphyrinogen III + 4 CO2 [RHEA:19865]

Sub-pathway: protoporphyrinogen-IX from coproporphyrinogen-III (O2 route)
Step 1 of 1: coproporphyrinogen oxidase (EC 1.3.3.3). Genes: LOC107496080 (A0A6P4E2M2), LOC107465882 (A0A6P5MSK4), LOC107463921 (A0A6P5MSW7)
  coproporphyrinogen III + O2 + 2 H(+) = protoporphyrinogen IX + 2 CO2 + 2 H2O [RHEA:18257]

Sub-pathway: protoporphyrin-IX from protoporphyrinogen-IX
Step 1 of 1: protoporphyrinogen oxidase (EC 1.3.3.4). Genes: LOC107465061 (A0A6P4BBG1), LOC107494840 (A0A6P4DS48)
  protoporphyrinogen IX + 3 O2 = protoporphyrin IX + 3 H2O2 [RHEA:25576]

Not placed at a step:
Other members. Genes: LOC107477279 (A0A6P4CJY6), LOC107488385 (A0A6P4DHB3), LOC107478543 (A0A6P5N8Q3)
